# calcineurin signaling pathway

Organism: Canis lupus familiaris
Source: Rat Genome Database Pathway Ontology annotations
Evidence codes: ISO sequence orthology

Calcineurin - a calcium/calmodulin dependent serine/threonine phosphatase - plays important regulatory roles in cardiac muscle growth and differentiation, memory processes and apoptosis.

Genes annotated directly (9):
- RCAN1 (regulator of calcineurin 1): ISO PMID:16415348
- PPP3CA (protein phosphatase 3 catalytic subunit alpha): ISO PMID:15336966
- NFATC2 (nuclear factor of activated T cells 2): ISO PMID:15336966
- PPP3R1 (protein phosphatase 3 regulatory subunit B, alpha): ISO PMID:15336966
- PPP3CC (protein phosphatase 3 catalytic subunit gamma): ISO PMID:15336966
- PPP3R2 (protein phosphatase 3 regulatory subunit B, beta): ISO PMID:15336966
- NFATC4 (nuclear factor of activated T cells 4): ISO PMID:15336966
- PPP3CB (protein phosphatase 3 catalytic subunit beta): ISO PMID:15336966
- NFATC3 (nuclear factor of activated T cells 3): ISO PMID:15336966

Identifier: PW:0000315
Parent terms: is a calcium/calmodulin dependent signaling pathway; is a serine/threonine-specific phosphatase mediated signaling pathway
